Vesicle trafficking > endocytic trafficking > ESCRT-mediated sorting > ESCRT-I complex > component VPS23
Lolium perenne, MapMan bin assignment (PLAZA 5.0)

Identifier: 22.4.1.1.1
Parent bin: Vesicle trafficking > endocytic trafficking > ESCRT-mediated sorting > ESCRT-I complex

Genes assigned to this bin (1):
- V3.Lp_chr5_0G3946
